Lipid metabolism > glycerolipid metabolism > phosphatidylglycerol biosynthesis > phosphatidylglycerophosphate phosphatase (PGPP)
Chenopodium quinoa, MapMan bin assignment (MapMan store resource 546)

Identifier: 5.2.7.3
Parent bin: Lipid metabolism > glycerolipid metabolism > phosphatidylglycerol biosynthesis

Genes assigned to this bin (2):
- aur62027489-ra
- aur62033992-ra
